NOD1/2 Signaling Pathway

Organism: Canis familiaris
Source: Reactome R-CFA-168638; GO: nucleotide-binding domain, leucine rich repeat containing receptor signaling pathway (GO:0035872)

Inferred computationally, by protein orthology, from the curated human pathway; names of forms and residue numbers follow that pathway's proteins.

Parent pathway: Nucleotide-binding domain, leucine rich repeat containing receptor (NLR) signaling pathways

PMID: 18585455, 18342009, 17348859, 18079694, 15952891, 18928408, 18414735

Steps, following the curated links (steps without a link are placed after those that make their inputs):

1. MDP elicits a NOD2 response
NOD2 + MDP → MDP:NOD2
Takes place in: cytosol
Where:
  MDP = muramyl dipeptide
  MDP:NOD2 = complex of NOD2, MDP
PMID: 12514169, 12527755, 19701189, 21251876
Leads to: step 2

2. Activated NOD2 oligomerizes
6 MDP:NOD2 → MDP:NOD2 oligomer
Takes place in: cytosol
Where:
  MDP:NOD2 oligomer = complex of 6 MDP:NOD2
PMID: 17303577, 15967716, 17377525, 10880512
Leads to: step 5

3. iE-DAP elicits a NOD1 response
iE-DAP + NOD1 → NOD1:iE-DAP
Takes place in: cytosol
Where:
  iE-DAP = gamma-D-glutamyl-meso-diaminopimelic acid
  NOD1:iE-DAP = complex of iE-DAP, NOD1
PMID: 12791997, 12796777, 17322292
Leads to: step 4

4. Activated NOD1 oligomerizes
6 NOD1:iE-DAP → NOD1:iE-DAP oligomer
Takes place in: cytosol
Where:
  NOD1:iE-DAP oligomer = complex of 6 NOD1:iE-DAP
PMID: 10329646, 15967716, 10880512
Leads to: step 15, step 5

5. Activated NOD oligomer recruites RIP2 (RICK)
PAMP:NOD oligomer + 6 RIPK2 → PAMP:NOD oligomer:RIP2
Takes place in: cytosol
Where:
  PAMP:NOD oligomer = any of NOD1:iE-DAP oligomer, MDP:NOD2 oligomer
  PAMP:NOD oligomer:RIP2 = complex of PAMP:NOD oligomer, 6 RIPK2
PMID: 10329646, 17348859, 10224040, 11087742, 10880512, 19473975
Leads to: step 12, step 6

6. RIP2 is K63 polyubiquitinated
6 K63polyUb + PAMP:NOD oligomer:RIP2:NEMO → PAMP:NOD oligomer:K63-polyUb-RIP2:NEMO
Takes place in: cytosol
Catalysed by: RIP2 ubiquitin ligases, ubiquitin-like protein transferase activity
Where:
  PAMP:NOD oligomer:RIP2:NEMO = complex of IKBKG, PAMP:NOD oligomer:RIP2
  PAMP:NOD oligomer:K63-polyUb-RIP2:NEMO = complex of IKBKG, PAMP:NOD oligomer:K63-Ub-RIP2
  PAMP:NOD oligomer:K63-Ub-RIP2 = complex of PAMP:NOD oligomer, 6 Ub-209-RIPK2
  Ub-209-RIPK2: with ubiquitinylated lysine at 209
  RIP2 ubiquitin ligases = any of ITCH, TRAF6 E3/E2 ubiquitin ligase complex, BIRC3, BIRC2
  TRAF6 E3/E2 ubiquitin ligase complex = complex of UBE2N:UBE2V1, TRAF6
  UBE2N:UBE2V1 = complex of Homologues of UBE2N, UBE2V1
  Homologues of UBE2N = any of UBE2N (LOC119877539), A0A8I3PGB2
PMID: 17562858, 18079694, 19464198, 17947236, 19592251
Leads to: step 7, step 11

7. K63 polyubiquitinated RIP2 associates with the TAK1 complex
PAMP:NOD oligomer:K63-polyUb-RIP2:NEMO [cytosol] + TAK1 complex [plasma membrane] → PAMP:NOD oligomer:K63-polyUb-RIP2:NEMO:TAK1 complex [plasma membrane]
Where:
  TAK1 complex = complex of TAB1, TAB2,TAB3, MAP3K7
  TAB2,TAB3 = any of TAB2, TAB3
  PAMP:NOD oligomer:K63-polyUb-RIP2:NEMO:TAK1 complex = complex of PAMP:NOD oligomer:K63-polyUb-RIP2:NEMO, TAK1 complex
PMID: 18079694
Leads to: step 8
Leads on, in another pathway, to: TAK1 is activated within the TAK1 complex (in Interleukin-1 signaling)

8. TAK1 is activated
PAMP:NOD oligomer:K63-polyUb-RIP2:NEMO:TAK1 complex [plasma membrane] → PAMP:NOD oligomer:K63-polyUb-RIP2:NEMO:activated TAK1 complex [cytosol]
Where:
  PAMP:NOD oligomer:K63-polyUb-RIP2:NEMO:activated TAK1 complex = complex of TAK1 complex, PAMP:NOD oligomer:K63-polyUb-RIP2:NEMO
PMID: 15327770, 10702308, 14633987
Leads to: step 9

9. TAK1 phosphorylates MKK6
2 ATP + MAP2K6 → phospho-MAP2K6 + 2 ADP
Takes place in: cytosol
Catalysed by: TAK1 complex, MAP kinase kinase kinase activity (active unit: MAP3K7) (EC 2.7.11.25)
Where:
  phospho-MAP2K6: with O-phospho-L-serine at 207, O-phospho-L-threonine at 211
PMID: 18079694, 11460167
Leads to: step 10

10. Activation of p38 MAPK
p38 MAPK + 8 ATP → Phospho-p38 MAPK + 8 ADP
Takes place in: cytosol
Catalysed by: phospho-MAP2K6, MAP kinase kinase activity (EC 2.7.12.2)
Where:
  p38 MAPK = any of MAPK14, MAPK11, MAPK13, MAPK12
  Phospho-p38 MAPK = any of p-T180,Y182-MAPK14, phospho-MAPK11, phospho-MAPK13, phospho-MAPK12
  p-T180,Y182-MAPK14: with O-phospho-L-threonine at 180, O4'-phospho-L-tyrosine at 182
  phospho-MAPK11: with O-phospho-L-threonine at 180, O4'-phospho-L-tyrosine at 182
  phospho-MAPK13: with O-phospho-L-threonine at 180, O4'-phospho-L-tyrosine at 182
  phospho-MAPK12: with O-phospho-L-threonine at 183, O-phospho-L-threonine at 185
PMID: 9430721, 10066767, 7693711, 15686620, 8663524, 8633070

11. TNFAIP3 (A20) deubiquitinates RIP2
PAMP:NOD oligomer:K63-polyUb-RIP2:NEMO → 6 K63polyUb + PAMP:NOD oligomer:RIP2:NEMO
Takes place in: cytosol
Catalysed by: TNFAIP3, K63-linked deubiquitinase activity
PMID: 1381359, 18342009, 18079694, 16418393

12. RIP2 binds NEMO
IKBKG + PAMP:NOD oligomer:RIP2 → PAMP:NOD oligomer:RIP2:NEMO
Takes place in: cytosol
PMID: 18079694
Leads to: step 13

13. RIP2 induces K63-linked ubiquitination of NEMO
K63polyUb + PAMP:NOD oligomer:RIP2:NEMO → PAMP:NOD oligomer:RIP2:K63-Ub-K285-NEMO
Takes place in: cytosol
Catalysed by: TRAF6 E3/E2 ubiquitin ligase complex, ubiquitin-protein transferase activity (EC 6.3.2.19)
Where:
  PAMP:NOD oligomer:RIP2:K63-Ub-K285-NEMO = complex of PAMP:NOD oligomer:RIP2, Ub-285-IKBKG
  Ub-285-IKBKG: with ubiquitinylated lysine at 285
PMID: 17562858
Leads to: step 14

14. CYLD deubiquitinates NEMO
PAMP:NOD oligomer:RIP2:K63-Ub-K285-NEMO → K63polyUb + PAMP:NOD oligomer:RIP2:NEMO
Takes place in: cytosol
Catalysed by: CYLD, K63-linked deubiquitinase activity
PMID: 12917691, 15620648

15. NOD1 induced apoptosis is mediated by RIP2 and CARD8
Long prodomain caspases + NOD1:iE-DAP → NOD1:iE-DAP:Long prodomain caspases
Takes place in: cytosol
Where:
  Long prodomain caspases = any of CASP8(1-479), CASP4(1-404), CASP9(1-416)
  NOD1:iE-DAP:Long prodomain caspases = complex of Long prodomain caspases, NOD1:iE-DAP
PMID: 10329646, 17186025, 9217161

16. AAMP binds NOD2
NOD2 + AAMP → AAMP:NOD2
Takes place in: cytosol
Where:
  AAMP:NOD2 = complex of NOD2, AAMP
PMID: 19535145

Genes (26): A0A8I3PGB2, AAMP, BIRC2, BIRC3, CASP4, CASP8, CASP9, CYLD, IKBKG, ITCH, LOC119877539, MAP2K6, MAP3K7, MAPK11, MAPK12, MAPK13, MAPK14, NOD1, NOD2, RIPK2, TAB1, TAB2, TAB3, TNFAIP3, TRAF6, UBE2V1